Organism: Mycobacterium simulans. Proteins placed by automatic annotation (unreviewed entries).

Other members. Genes: prcA (MSIMFB_03284, A0A7Z7ILH1), pup (MSIMFB_03286, A0A7Z7ILI8), dop (MSIMFB_03287, A0A7Z7ILJ5), prcB (MSIMFB_03285, A0A7Z7INZ1), pafA (MSIMFB_03281, A0A7Z7NBC2)

Pathway: proteasomal Pup-dependent pathway (protein degradation) in Mycobacterium simulans.
